MapMan bin: Cell wall organisation > hemicellulose > heteromannan
Species: Arabidopsis thaliana
Database: MapMan bin assignment (PLAZA 5.0)
Identifier: 21.2.3
Parent bin: Cell wall organisation > hemicellulose
Child terms with annotated genes: Cell wall organisation > hemicellulose > heteromannan > biosynthesis (19); Cell wall organisation > hemicellulose > heteromannan > modification and degradation (12)

Cell wall organisation > hemicellulose > heteromannan > biosynthesis (19):
- AT2G22900 (Galactosyl transferase GMA12/MNN10 family protein)
- AT4G37690 (Galactosyl transferase GMA12/MNN10 family protein)
- ATCSLA09 (Nucleotide-diphospho-sugar transferases superfamily protein)
- ATCSLA15 (Nucleotide-diphospho-sugar transferases superfamily protein)
- CSLA01 (cellulose synthase-like A01)
- CSLA02 (cellulose synthase-like A02)
- CSLA03 (cellulose synthase-like A3)
- CSLA07 (cellulose synthase like)
- CSLA10 (cellulose synthase-like A10)
- CSLA11 (cellulose synthase like A11)
- CSLA14 (cellulose synthase like A14)
- CSLD1 (cellulose synthase-like D1)
- CSLD2 (cellulose-synthase like D2)
- CSLD3 (cellulose synthase-like D3)
- CSLD4 (cellulose synthase like D4)
- CSLD5 (cellulose synthase-like D5)
- CSLD6 (cellulose synthase-like D6)
- MSR1 (O-fucosyltransferase family protein)
- MSR2 (O-fucosyltransferase family protein)

Cell wall organisation > hemicellulose > heteromannan > modification and degradation (12):
AT3G10890, AT3G10900, AT3G30540, MAN1, MAN2, MAN5, MAN6, MAN7, TBL23, TBL24, TBL25, TBL26
